Organism: Simiduia agarivorans SA1 = DSM 21679. Proteins placed by automatic annotation (unreviewed entries).

Member: preQ1 synthase (EC 1.7.1.13). Genes: queF (M5M_04085, K4KG14)
  7-aminomethyl-7-carbaguanine + 2 NADP(+) = 7-cyano-7-carbaguanine + 2 NADPH + 3 H(+) [RHEA:13409]
Member: tRNA-guanosine(34) preQ1 transglycosylase (EC 2.4.2.29). Genes: tgt (M5M_04790, K4KJ22)
  7-aminomethyl-7-carbaguanine + guanosine(34) in tRNA = 7-aminomethyl-7-carbaguanosine(34) in tRNA + guanine [RHEA:24104]
Member: S-adenosylmethionine:tRNA ribosyltransferase-isomerase (EC 2.4.99.17). Genes: queA (M5M_04795, K4KGR0)
  7-aminomethyl-7-carbaguanosine(34) in tRNA + S-adenosyl-L-methionine = epoxyqueuosine(34) in tRNA + adenine + L-methionine + 2 H(+) [RHEA:32155]
Member: epoxyqueuosine reductase (EC 1.17.99.6). Genes: queG (M5M_15320, K4KMG4)
  epoxyqueuosine(34) in tRNA + AH2 = queuosine(34) in tRNA + A + H2O [RHEA:32159]

Pathway: tRNA-queuosine biosynthesis (trna modification) in Simiduia agarivorans SA1 = DSM 21679.
